Organism: Moesziomyces aphidis. Proteins placed by automatic annotation (unreviewed entries).

Sub-pathway: isopentenyl diphosphate from (R)-mevalonate
Step 1 of 3: mevalonate kinase (EC 2.7.1.36). Genes: PaG_00237 (W3VWH1)
  (R)-mevalonate + ATP = (R)-5-phosphomevalonate + ADP + H(+) [RHEA:17065]
Step 3 of 3: diphosphomevalonate decarboxylase (EC 4.1.1.33). Genes: PaG_04167 (W3VJE8)
  (R)-5-diphosphomevalonate + ATP = isopentenyl diphosphate + ADP + CO2 + phosphate [RHEA:23732]

Not placed at a step:
Other members. Genes: PaG_02341 (W3VR95)

Pathway: isopentenyl diphosphate biosynthesis via mevalonate pathway (isoprenoid biosynthesis) in Moesziomyces aphidis.
